Organism: Mesobacillus subterraneus. Proteins placed by automatic annotation (unreviewed entries).

Member: D-alanine--D-alanine ligase (EC 6.3.2.4). Genes: ddl (UB32_07895, A0A0D6ZAN7)
  2 D-alanine + ATP = D-alanyl-D-alanine + ADP + phosphate + H(+) [RHEA:11224]
Member: UDP-N-acetylmuramate dehydrogenase (EC 1.3.1.98). Genes: murB (UB32_17805, A0A0D6Z7Z6)
  UDP-N-acetyl-alpha-D-muramate + NADP(+) = UDP-N-acetyl-3-O-(1-carboxyvinyl)-alpha-D-glucosamine + NADPH + H(+) [RHEA:12248]
Member: glutamate racemase (EC 5.1.1.3). Genes: murI (UB32_08985, A0A0D6Z981)
  L-glutamate = D-glutamate [RHEA:12813]
Member: UDP-N-acetylmuramoyl-L-alanine--D-glutamate ligase (EC 6.3.2.9). Genes: murD (UB32_17820, A0A0D6Z6M8)
  UDP-N-acetyl-alpha-D-muramoyl-L-alanine + D-glutamate + ATP = UDP-N-acetyl-alpha-D-muramoyl-L-alanyl-D-glutamate + ADP + phosphate + H(+) [RHEA:16429]
Member: UDP-N-acetylglucosamine 1-carboxyvinyltransferase (EC 2.5.1.7). Genes: murA (UB32_17640, A0A0D6Z6P4), murA (UB32_08120, A0A0D6ZBQ2)
  phosphoenolpyruvate + UDP-N-acetyl-alpha-D-glucosamine = UDP-N-acetyl-3-O-(1-carboxyvinyl)-alpha-D-glucosamine + phosphate [RHEA:18681]
Member: UDP-N-acetylmuramate--L-alanine ligase (EC 6.3.2.8). Genes: murC (UB32_01735, A0A0D6ZDJ5)
  UDP-N-acetyl-alpha-D-muramate + L-alanine + ATP = UDP-N-acetyl-alpha-D-muramoyl-L-alanine + ADP + phosphate + H(+) [RHEA:23372]
Member: UDP-N-acetylmuramoyl-L-alanyl-D-glutamate--2,6-diaminopimelate ligase (EC 6.3.2.13). Genes: murE (UB32_17835, A0A0D6Z803)
  UDP-N-acetyl-alpha-D-muramoyl-L-alanyl-D-glutamate + meso-2,6-diaminopimelate + ATP = UDP-N-acetyl-alpha-D-muramoyl-L-alanyl-gamma-D-glutamyl-meso-2,6-diaminopimelate + ADP + phosphate + H(+) [RHEA:23676]
Member: UDP-N-acetylmuramoyl-tripeptide--D-alanyl-D-alanine ligase (EC 6.3.2.10). Genes: murF (UB32_07900, A0A0D6ZDB7)
  D-alanyl-D-alanine + UDP-N-acetyl-alpha-D-muramoyl-L-alanyl-gamma-D-glutamyl-meso-2,6-diaminopimelate + ATP = UDP-N-acetyl-alpha-D-muramoyl-L-alanyl-gamma-D-glutamyl-meso-2,6-diaminopimeloyl-D-alanyl-D-alanine + ADP + phosphate + H(+) [RHEA:28374]
Member: phospho-N-acetylmuramoyl-pentapeptide-transferase (EC 2.7.8.13). Genes: mraY (UB32_17825, A0A0D6Z550)
  UDP-N-acetyl-alpha-D-muramoyl-L-alanyl-gamma-D-glutamyl-meso-2,6-diaminopimeloyl-D-alanyl-D-alanine + di-trans,octa-cis-undecaprenyl phosphate = di-trans,octa-cis-undecaprenyl diphospho-N-acetyl-alpha-D-muramoyl-L-alanyl-D-glutamyl-meso-2,6-diaminopimeloyl-D-alanyl-D-alanine + UMP [RHEA:28386]
Member: undecaprenyldiphospho-muramoylpentapeptide beta-N-acetylglucosaminyltransferase (EC 2.4.1.227). Genes: murG (UB32_17810, A0A0D6Z4Q8)
  di-trans,octa-cis-undecaprenyl diphospho-N-acetyl-alpha-D-muramoyl-L-alanyl-D-glutamyl-meso-2,6-diaminopimeloyl-D-alanyl-D-alanine + UDP-N-acetyl-alpha-D-glucosamine = di-trans,octa-cis-undecaprenyl diphospho-[N-acetyl-alpha-D-glucosaminyl-(1->4)]-N-acetyl-alpha-D-muramoyl-L-alanyl-D-glutamyl-meso-2,6-diaminopimeloyl-D-alanyl-D-alanine + UDP + H(+) [RHEA:31227]
Other members. Genes: UB32_17840 (A0A0D6Z4R4), UB32_17665 (A0A0D6Z4S8), UB32_14575 (A0A0D6Z6W4), murE (UB32_12420, A0A0D6Z8N5), UB32_12895 (A0A0D6Z9D5), UB32_13155 (A0A0D6ZAD0), UB32_12970 (A0A0D6ZAJ6), UB32_06070 (A0A0D6ZAQ2), UB32_11095 (A0A0D6ZBN7), UB32_09215 (A0A0D6ZCM5)

Pathway: peptidoglycan biosynthesis (cell wall biogenesis) in Mesobacillus subterraneus.
